Pathway: Glycine, serine and threonine metabolism - Shinella sp. HZN7
KEGG pathway shz00260
Organism: Shinella sp. HZN7 (Prokaryotes > Bacteria > Alphaproteobacteria > Shinella)
Projected from a reference pathway through KEGG orthologs, so not all of it need apply to this organism.
Class: Metabolism > Amino acid metabolism

Serine is derived from 3-phospho-D-glycerate, an intermediate of glycolysis, and glycine is derived from serine. Threonine is an essential amino acid, which animals cannot synthesize. In bacteria and plants, threonine is derived from aspartate.

[Threonine biosynthesis, aspartate => homoserine => threonine (module M00018, complete in this genome)]
1) L-Aspartate => 4-Phospho-L-aspartate. ATP + L-Aspartate <=> ADP + 4-Phospho-L-aspartate (R00480, EC 2.7.2.4). Catalysed by aspartate kinase: shn_19000.
2) 4-Phospho-L-aspartate => L-Aspartate 4-semialdehyde. L-Aspartate 4-semialdehyde + Orthophosphate + NADP+ <=> 4-Phospho-L-aspartate + NADPH + H+ (R02291, EC 1.2.1.11). Catalysed by aspartate-semialdehyde dehydrogenase: shn_19815.
3) L-Aspartate 4-semialdehyde <=> L-Homoserine. L-Homoserine + NAD+ <=> L-Aspartate 4-semialdehyde + NADH + H+ (R01773, EC 1.1.1.3). Catalysed by homoserine dehydrogenase: shn_08250. Alternatively: L-Homoserine + NADP+ <=> L-Aspartate 4-semialdehyde + NADPH + H+ (R01775, EC 1.1.1.3). Catalysed by homoserine dehydrogenase: shn_08250.
4) L-Homoserine => O-Phospho-L-homoserine. ATP + L-Homoserine <=> ADP + O-Phospho-L-homoserine (R01771, EC 2.7.1.39). Catalysed by homoserine kinase type II: shn_04280.
5) O-Phospho-L-homoserine => L-Threonine. O-Phospho-L-homoserine + H2O <=> L-Threonine + Orthophosphate (R01466, EC 4.2.3.1). Catalysed by threonine synthase: shn_04340.

[Betaine degradation, bacteria, betaine => pyruvate (module M00975, complete in this genome)]
1) Betaine => N,N-Dimethylglycine. Betaine + NADH + H+ + Oxygen <=> N,N-Dimethylglycine + NAD+ + Formaldehyde + H2O (R13016, EC 1.14.13.251). Catalysed by glycine betaine monooxygenase A: shn_04020; glycine betaine monooxygenase B: shn_04025.
2) N,N-Dimethylglycine => Sarcosine. N,N-Dimethylglycine + Tetrahydrofolate + Electron-transferring flavoprotein <=> Sarcosine + 5,10-Methylenetetrahydrofolate + Reduced electron-transferring flavoprotein (R01565, EC 1.5.8.4). Catalysed by dimethylglycine dehydrogenase: shn_12225, shn_14410.
3) Sarcosine => Glycine. Sarcosine + H2O + Oxygen <=> Glycine + Formaldehyde + Hydrogen peroxide (R00610, EC 1.5.3.1). Catalysed by sarcosine oxidase, subunit alpha: shn_15550, shn_32575; sarcosine oxidase, subunit beta: shn_15565, shn_32565; sarcosine oxidase, subunit delta: shn_15555, shn_32570; sarcosine oxidase, subunit gamma: shn_15545, shn_32580. Alternatively: Sarcosine + Tetrahydrofolate + Oxygen <=> Glycine + 5,10-Methylenetetrahydrofolate + Hydrogen peroxide (R12967, EC 1.5.3.24). Catalysed by sarcosine oxidase, subunit alpha: shn_15550, shn_32575; sarcosine oxidase, subunit beta: shn_15565, shn_32565; sarcosine oxidase, subunit delta: shn_15555, shn_32570; sarcosine oxidase, subunit gamma: shn_15545, shn_32580.
4) Glycine <=> L-Serine. 5,10-Methylenetetrahydrofolate + Glycine + H2O <=> Tetrahydrofolate + L-Serine (R00945, EC 2.1.2.1). Catalysed by glycine hydroxymethyltransferase: glyA (shn_06610), shn_26070.
5) L-Serine => Pyruvate. L-Serine <=> Pyruvate + Ammonia (R00220, EC 4.3.1.17, 4.3.1.19). Catalysed by L-serine dehydratase: shn_08920; threonine dehydratase: shn_07740, shn_23120, shn_25075.

[Ectoine degradation, ectoine => aspartate (module M00919, complete in this genome)]
1) Ectoine => N(alpha)-Acetyl-L-2,4-diaminobutyrate. Ectoine + H2O <=> N(alpha)-Acetyl-L-2,4-diaminobutyrate (R09800, EC 3.5.4.44). Catalysed by ectoine hydrolase: shn_23130, shn_29350.
2) N(alpha)-Acetyl-L-2,4-diaminobutyrate => L-2,4-Diaminobutanoate. N(alpha)-Acetyl-L-2,4-diaminobutyrate + H2O <=> L-2,4-Diaminobutanoate + Acetate (R09801, EC 3.5.1.125). Catalysed by N2-acetyl-L-2,4-diaminobutanoate deacetylase: shn_23135.
3) L-2,4-Diaminobutanoate => L-Aspartate 4-semialdehyde. L-Glutamate + L-Aspartate 4-semialdehyde <=> 2-Oxoglutarate + L-2,4-Diaminobutanoate (R06977, EC 2.6.1.76). Catalysed by L-2,4-diaminobutyrate transaminase: shn_23075.
4) L-Aspartate 4-semialdehyde => L-Aspartate. L-Aspartate 4-semialdehyde + NAD+ + H2O <=> L-Aspartate + NADH + H+ (R09805, EC 1.2.1.-). Catalysed by aspartate-semialdehyde dehydrogenase: shn_23080.

[Serine biosynthesis, glycerate-3P => serine (module M00020, complete in this genome)]
1) 3-Phospho-D-glycerate <=> 3-Phosphonooxypyruvate. 3-Phospho-D-glycerate + NAD+ <=> 3-Phosphonooxypyruvate + NADH + H+ (R01513, EC 1.1.1.95). Catalysed by D-3-phosphoglycerate dehydrogenase / 2-oxoglutarate reductase: shn_02910, shn_14960, shn_17480, shn_33735.
2) 3-Phosphonooxypyruvate <=> O-Phospho-L-serine. O-Phospho-L-serine + 2-Oxoglutarate <=> 3-Phosphonooxypyruvate + L-Glutamate (R04173, EC 2.6.1.52). Catalysed by phosphoserine aminotransferase: shn_14965.
3) O-Phospho-L-serine => L-Serine. O-Phospho-L-serine + H2O <=> L-Serine + Orthophosphate (R00582, EC 3.1.3.3). Catalysed by phosphoserine phosphatase: shn_11060.

[Betaine biosynthesis, choline => betaine (module M00555, complete in this genome)]
1) Choline => Betaine aldehyde. Choline + Acceptor <=> Betaine aldehyde + Reduced acceptor (R01025, EC 1.1.99.1). Catalysed by choline dehydrogenase: shn_04930, shn_16840, shn_25305.
2) Betaine aldehyde => Betaine. Betaine aldehyde + NAD+ + H2O <=> Betaine + NADH + 2 H+ (R02565, EC 1.2.1.8). Catalysed by betaine-aldehyde dehydrogenase: shn_04935, shn_25370, shn_25765. Alternatively: Betaine aldehyde + NADP+ + H2O <=> Betaine + NADPH + 2 H+ (R02566, EC 1.2.1.8). Catalysed by betaine-aldehyde dehydrogenase: shn_04935, shn_25370, shn_25765.

[Glycine cleavage system (module M00621, complete in this genome)]
1) Glycine + Lipoylprotein <=> [Protein]-S8-aminomethyldihydrolipoyllysine + CO2 (R03425, EC 1.4.4.2). Catalysed by glycine cleavage system P protein (glycine dehydrogenase): shn_09060.
2) [Protein]-S8-aminomethyldihydrolipoyllysine + Tetrahydrofolate <=> Dihydrolipoylprotein + 5,10-Methylenetetrahydrofolate + Ammonia (R04125, EC 2.1.2.10). Catalysed by glycine cleavage system T protein (aminomethyltransferase): gcvT (shn_09050), shn_11250.
3) Dihydrolipoylprotein => Lipoylprotein. Dihydrolipoylprotein + NAD+ <=> Lipoylprotein + NADH + H+ (R03815, EC 1.8.1.4). Catalysed by dihydrolipoyl dehydrogenase: shn_09735, shn_18595, shn_22410, shn_32685.
4) From the substrate of step 2: Glycine + Tetrahydrofolate => Ammonia + 5,10-Methylenetetrahydrofolate. Glycine + Tetrahydrofolate + NAD+ <=> 5,10-Methylenetetrahydrofolate + Ammonia + CO2 + NADH + H+ (R01221, EC 1.4.1.27). Catalysed by glycine cleavage system P protein (glycine dehydrogenase): shn_09060; dihydrolipoyl dehydrogenase: shn_09735, shn_18595, shn_22410, shn_32685; glycine cleavage system T protein (aminomethyltransferase): gcvT, shn_11250; glycine cleavage system H protein: shn_09055.

[Further reactions]
* 5-Hydroxyectoine <=> (2S,3S)-2-Acetamido-3-hydroxy-4-aminobutyrate. 5-Hydroxyectoine + H2O <=> (2S,3S)-2-Acetamido-3-hydroxy-4-aminobutyrate (R13638, EC 3.5.4.44). Catalysed by ectoine hydrolase: shn_23130, shn_29350.
* (2S,3S)-2-Acetamido-3-hydroxy-4-aminobutyrate => 4-Amino-L-allothreonine. (2S,3S)-2-Acetamido-3-hydroxy-4-aminobutyrate + H2O <=> 4-Amino-L-allothreonine + Acetate (R13639, EC 3.5.1.125). Catalysed by N2-acetyl-L-2,4-diaminobutanoate deacetylase: shn_23135.
* L-Threonine <=> Glycine. L-Threonine <=> Glycine + Acetaldehyde (R00751, EC 4.1.2.48). Catalysed by threonine aldolase: shn_15390, shn_26810.
* Glycine <=> L-2-Amino-3-oxobutanoic acid. Acetyl-CoA + Glycine <=> CoA + L-2-Amino-3-oxobutanoic acid (R00371, EC 2.3.1.29). Catalysed by glycine C-acetyltransferase: shn_12495.
* Aminoacetone => Methylglyoxal. Aminoacetone + H2O + Oxygen <=> Methylglyoxal + Ammonia + Hydrogen peroxide (R02529, EC 1.4.3.21). Catalysed by primary-amine oxidase: shn_15985.
* Creatine => Sarcosine. Creatine + H2O <=> Sarcosine + Urea (R01566, EC 3.5.3.3). Catalysed by creatinase: shn_25500.
* Glycine => 5-Aminolevulinate. Succinyl-CoA + Glycine <=> 5-Aminolevulinate + CoA + CO2 (R00830, EC 2.3.1.37). Catalysed by 5-aminolevulinate synthase: shn_19130.
* Glycine <=> L-Allothreonine. L-Allothreonine <=> Glycine + Acetaldehyde (R06171, EC 4.1.2.48). Catalysed by threonine aldolase: shn_15390, shn_26810.
* L-Threonine => 2-Oxobutanoate. L-Threonine <=> 2-Oxobutanoate + Ammonia (R00996, EC 4.3.1.19). Catalysed by threonine dehydratase: shn_07740, shn_23120, shn_25075.
* L-Threonine => L-2-Amino-3-oxobutanoic acid. L-Threonine + NAD+ <=> L-2-Amino-3-oxobutanoic acid + NADH + H+ (R01465, EC 1.1.1.103). Catalysed by threonine 3-dehydrogenase: shn_12490.
* D-Serine <=> Pyruvate. D-Serine <=> Pyruvate + Ammonia (R00221, EC 4.3.1.18). Catalysed by D-serine dehydratase: shn_26055.
* L-Serine => Phosphatidylserine. CDP-diacylglycerol + L-Serine <=> CMP + Phosphatidylserine (R01800, EC 2.7.8.8). Catalysed by CDP-diacylglycerol---serine O-phosphatidyltransferase: shn_06225.
* L-Serine => L-Tryptophan. L-Serine + Indoleglycerol phosphate <=> L-Tryptophan + D-Glyceraldehyde 3-phosphate + H2O (R02722, EC 4.2.1.20). Catalysed by tryptophan synthase alpha chain: shn_20085; tryptophan synthase beta chain: shn_20080.
* D-Glycerate <=> Hydroxypyruvate. D-Glycerate + NAD+ <=> Hydroxypyruvate + NADH + H+ (R01388, EC 1.1.1.81). Catalysed by glyoxylate/hydroxypyruvate reductase: shn_21145.
* D-Glycerate <=> Hydroxypyruvate. D-Glycerate + NADP+ <=> Hydroxypyruvate + NADPH + H+ (R01392, EC 1.1.1.79, 1.1.1.81). Catalysed by glyoxylate/hydroxypyruvate reductase: shn_21145.
* D-Glycerate => 2-Phospho-D-glycerate. D-Glycerate + ATP <=> 2-Phospho-D-glycerate + ADP (R08572, EC 2.7.1.165). Catalysed by glycerate 2-kinase: shn_02845.
* 2-Phospho-D-glycerate <=> 3-Phospho-D-glycerate (R01518, EC 5.4.2.11). Catalysed by 2,3-bisphosphoglycerate-dependent phosphoglycerate mutase: shn_21195.

[Compounds on the reference map, across all species]
CO2; Ammonia; Pyruvate; Glycine; Glyoxylate; L-Aspartate; L-Serine; L-Tryptophan; L-Cysteine; Tetrahydrofolate; 2-Oxobutanoate; Choline; 5,10-Methylenetetrahydrofolate; Hydroxypyruvate; L-Threonine; 3-Phospho-D-glycerate; Sarcosine; D-Glycerate; L-Homoserine; Creatine; 5-Aminolevulinate; L-Aspartate 4-semialdehyde; Methylglyoxal; Betaine aldehyde; Guanidinoacetate; 2-Phospho-D-glycerate; Betaine; D-Serine; 1,3-Diaminopropane; O-Phospho-L-serine; N,N-Dimethylglycine; O-Phospho-L-homoserine; [Protein]-S8-aminomethyldihydrolipoyllysine; Aminoacetone; Lipoylprotein; L-Cystathionine; Phosphatidylserine; Dihydrolipoylprotein; 4-Phospho-L-aspartate; (R)-1-Aminopropan-2-ol; 3-Phosphonooxypyruvate; L-2,4-Diaminobutanoate; L-2-Amino-3-oxobutanoic acid; L-Allothreonine; Ectoine; N(gamma)-Acetyldiaminobutyrate; 5-Hydroxyectoine; N(alpha)-Acetyl-L-2,4-diaminobutyrate

[Modules complete in this genome]
* Serine biosynthesis, glycerate-3P => serine (M00020)
* Threonine biosynthesis, aspartate => homoserine => threonine (M00018)
* Betaine biosynthesis, choline => betaine (M00555)
* Glycine cleavage system (M00621)
* Betaine degradation, bacteria, betaine => pyruvate (M00975)
* Ectoine degradation, ectoine => aspartate (M00919)

[Related pathways]
* Glycolysis / Gluconeogenesis; Citrate cycle (TCA cycle); Purine metabolism; Alanine, aspartate and glutamate metabolism; Cysteine and methionine metabolism; Valine, leucine and isoleucine biosynthesis; Lysine biosynthesis; Arginine and proline metabolism; Cyanoamino acid metabolism; D-Amino acid metabolism; Glycerophospholipid metabolism; Sphingolipid metabolism; Pyruvate metabolism; Glyoxylate and dicarboxylate metabolism; Propanoate metabolism; Methane metabolism; Porphyrin metabolism; Sulfur metabolism
